Target: Ndufs5
Organism: Mus musculus (translated from human by orthology)
Evidence: text mining, prediction, high-throughput screens or automatic expansion of pathway diagrams; not curated as such by hand
Identifier: Q99LY9
Protein name: NADH dehydrogenase [ubiquinone] iron-sulfur protein 5

Text-mined or predicted regulation:
- Transcription factors without a cited paper, each regulates transcription of Ndufs5: Cebpa, Ets1, Gata2, Hnf4a, Prdm14, Sox2, Znf263 [PAZAR, DoRothEA confidence D]; Elk1 [ReMap, DoRothEA confidence D]; Srf [ENCODE-proximal]